Pathway: Neutrophil extracellular trap formation - Bison bison bison (American bison)
KEGG pathway bbis04613
Organism: Bison bison bison (American bison) (Eukaryotes > Animals > Mammals > Artiodactyla)
Genes are placed on KEGG's reference pathway by orthology. The organism may not use every step.
Class: Organismal Systems > Immune system

Neutrophils play a central role in innate immune defense. One of the mechanisms of neutrophil action is the formation of neutrophil extracellular traps (NETs), the extracellular structures composed of chromatin coated with histones, proteases and granular and cytosolic proteins that help catch and kill microorganisms. NETs are formed by a process known as "NETosis" that can be triggered by microorganisms and endogenous stimuli, such as damage-associated molecular patterns and immune complexes, and involves activation in most cases of nicotinamide adenine dinucleotide phosphate (NADPH)-oxidase, which produces reactive oxygen species (ROS). Recent study has reported that there are two different mechanisms of NETosis, including a lytic NETosis and a vital NETosis. Lytic NETosis begins with nuclear delobulation and the disassembly of the nuclear envelope and continues with loss of cellular polarization, chromatin decondensation and plasma membrane rupture. Vital NETosis can occur independently of cell death and involves the secreted expulsion of nuclear chromatin that is accompanied by the release of granule proteins through degranulation.

Interactions and regulation (reference wiring, genes placed by orthology)
- Key: -> activation, -| inhibition, => induced expression, =| repressed expression, --- binding, -+- dissociation, ..> indirect effect, -/- lost interaction, ... state change.
- 104999186 [FCGR3] -> SYK
- SYK -> MAP3K7
- MAP3K7 -> MAP2K1/MAP2K2 (phosphorylation)
- MAP2K1/MAP2K2 -> MAPK3/104995620 [ERK] (phosphorylation)
- MAPK3/104995620 [ERK] -> the complex of CYBB + 104991474 [CYBA] + NCF1 + NCF2 + RAC1/RAC2 + NCF4 (indirect effect)
- the complex of CYBB + 104991474 [CYBA] + NCF1 + NCF2 + RAC1/RAC2 + NCF4 -> Hydrogen peroxide/Superoxide
- Hydrogen peroxide/Superoxide -> ELANE (indirect effect)
- ELANE ... ELANE
- RAF1 -> MAP2K1/MAP2K2 (phosphorylation)
- TLR8 -> the complex of CYBB + 104991474 [CYBA] + NCF1 + NCF2 + RAC1/RAC2 + NCF4 (indirect effect)
- 12-O-Tetradecanoylphorbol 13-acetate -> PRKCA/PRKCB/PRKCG (indirect effect)
- PRKCA/PRKCB/PRKCG -> ATG7
- PRKCA/PRKCB/PRKCG -> the complex of CYBB + 104991474 [CYBA] + NCF1 + NCF2 + RAC1/RAC2 + NCF4 (indirect effect)
- SRC -> 104987702 [FCGR1A]; 104999189 [FCGR2A]; ITGAM/ITGB2; ITGAL/ITGB2; CLEC7A; ITGAM; C5AR1
- 104999189 [FCGR2A] --- SYK
- SYK -> PLCB4 group (PLCB4, PLCB1, PLCB3, PLCB2, PLCG1, PLCG2); PIK3CD group (PIK3CD, PIK3CA, PIK3CB, PIK3R3, PIK3R1, 104992716 [PIK3R1_2_3])
- SYK -> MAPK3/104995620 [ERK] (indirect effect)
- PLCB4 group -> Diacylglycerol; D-myo-Inositol 1,4,5-trisphosphate
- Diacylglycerol -> PRKCA/PRKCB/PRKCG
- PIK3CD group -> Phosphatidylinositol-3,4,5-trisphosphate
- Phosphatidylinositol-3,4,5-trisphosphate -> AKT2 group (AKT2, 104986245 [AKT], 104989637 [AKT], 105003597 [AKT]); NFKB1/RELA
- AKT2 group -> MTOR (indirect effect)
- MTOR -> ATG7 (indirect effect)
- CLEC7A --- SYK
- ITGAL/ITGB2 --- SYK
- ITGAM/ITGB2 --- SYK
- C5AR1 --- SYK
- C5AR1 -> Calcium cation (indirect effect)
- Calcium cation -> PADI4 (indirect effect)
- PADI4 ... PADI4
- ITGAM --- SYK
- ITGAM -> Calcium cation (indirect effect)
- VDAC1 group (VDAC1, VDAC2, VDAC3, SLC25A4, SLC25A31, PPIF, 104983051 [SLC25A4S], 105003788 [SLC25A4S]) -> Hydrogen peroxide/Superoxide (indirect effect)
- MPO ... MPO
- beta-D-Glucan -> ITGAM/ITGB2; ITGAL/ITGB2
- beta-D-Glucan -> CLEC7A
- Mannan -> ITGAM/ITGB2; ITGAL/ITGB2
- C3 -> ITGAM
- C5 -> C5AR1
- Lipopolysaccharide -> TLR2; TLR4
- TLR4 -> MAPK12 group (MAPK12, MAPK11, MAPK14, MAPK13) (indirect effect)
- TLR2 -> MAPK3/104995620 [ERK] (indirect effect)
- the complex of ITGA2B + ITGB3 --- FGA/FGB/FGG
- FGA/FGB/FGG --- ITGAM/ITGB2
- HMGB1/104981792 [HMGB1] -> TLR2; TLR4
- VWF --- ITGAM/ITGB2
- 104983676 [CASP4] -> GSDMD
- SELP -> SELPLG
- HMGB1/104981792 [HMGB1] -> AGER
- 104982832 [CASP1] -> GSDMD

Genes
- PIK3CD (104996058): phosphatidylinositol 4,5-bisphosphate 3-kinase catalytic subunit delta isoform [K00922; EC 2.7.1.153]
- PIK3CA (104999978): phosphatidylinositol 4,5-bisphosphate 3-kinase catalytic subunit alpha isoform [K00922; EC 2.7.1.153]
- PIK3CB (105001799): phosphatidylinositol 4,5-bisphosphate 3-kinase catalytic subunit beta isoform [K00922; EC 2.7.1.153]
- PLCG1 (104980493): LOW QUALITY PROTEIN: 1-phosphatidylinositol 4,5-bisphosphate phosphodiesterase gamma-1 [K01116; EC 3.1.4.11]
- 104991012: cathepsin G-like [K01319; EC 3.4.21.20]
- 104991013: cathepsin G-like [K01319; EC 3.4.21.20]
- ELANE (104991906): neutrophil elastase [K01327; EC 3.4.21.37]
- 104982832: caspase-1-like [K01370; EC 3.4.22.36]
- NFKB1 (104994637): nuclear factor NF-kappa-B p105 subunit isoform X1 [K02580]
- 104992716: phosphoinositide-3-kinase regulatory subunit alpha/beta/delta [K02649]
- PIK3R3 (104994333): phosphatidylinositol 3-kinase regulatory subunit gamma isoform X1 [K02649]
- PIK3R1 (104998445): phosphatidylinositol 3-kinase regulatory subunit alpha isoform X1 [K02649]
- PRKCA (105000525): protein kinase C alpha type [K02677; EC 2.7.11.13]
- VWF (104992339): LOW QUALITY PROTEIN: von Willebrand factor [K03900]
- FGA (104989147): fibrinogen alpha chain [K03903]
- FGB (104989148): fibrinogen beta chain [K03904]
- FGG (104989146): fibrinogen gamma chain isoform X1 [K03905]
- C3 (104979920): complement C3 [K03990]
- C5 (104994765): complement C5 [K03994]
- C5AR1 (104997735): C5a anaphylatoxin chemotactic receptor 1 [K04010]
- RAF1 (105004742): RAF proto-oncogene serine/threonine-protein kinase [K04366; EC 2.7.11.1]
- MAP2K1 (104984678): dual specificity mitogen-activated protein kinase kinase 1 isoform X1 [K04368; EC 2.7.12.2]
- MAP2K2 (104979900): dual specificity mitogen-activated protein kinase kinase 2 [K04369; EC 2.7.12.2]
- MAPK3 (104986748): mitogen-activated protein kinase 3 [K04371; EC 2.7.11.24]
- 104995620: mitogen-activated protein kinase 1 [K04371; EC 2.7.11.24]
- RAC1 (104992794): ras-related C3 botulinum toxin substrate 1 [K04392]
- 104983676: caspase-13 [K04394; EC 3.4.22.57, 3.4.22.64]
- MAP3K7 (104984790): mitogen-activated protein kinase kinase kinase 7 isoform X1 [K04427; EC 2.7.11.25]
- MAPK12 (104981967): mitogen-activated protein kinase 12 [K04441; EC 2.7.11.24]
- MAPK11 (104981977): mitogen-activated protein kinase 11 [K04441; EC 2.7.11.24]
- MAPK14 (104994938): mitogen-activated protein kinase 14 isoform X1 [K04441; EC 2.7.11.24]
- MAPK13 (104994939): mitogen-activated protein kinase 13 [K04441; EC 2.7.11.24]
- 104986245: RAC-gamma serine/threonine-protein kinase-like [K04456; EC 2.7.11.1]
- 104989637: RAC-alpha serine/threonine-protein kinase-like [K04456; EC 2.7.11.1]
- AKT2 (104995356): RAC-beta serine/threonine-protein kinase [K04456; EC 2.7.11.1]
- 105003597: RAC-gamma serine/threonine-protein kinase [K04456; EC 2.7.11.1]
- RELA (104987029): transcription factor p65 [K04735]
- CLCN3 (104997848): chloride channel 3/4/5 [K05012]
- CLCN5 (104998516): chloride channel 3/4/5 [K05012]
- ACTB (104992781): actin, cytoplasmic 1 [K05692]
- ACTG1 (105000428): LOW QUALITY PROTEIN: actin, cytoplasmic 2 [K05692]
- SRC (104980465): proto-oncogene tyrosine-protein kinase Src [K05704; EC 2.7.10.2]
- ITGAL (104986661): integrin alpha-L [K05718]
- SYK (104985678): tyrosine-protein kinase SYK isoform X1 [K05855; EC 2.7.10.2]
- PLCB4 (104984484): 1-phosphatidylinositol 4,5-bisphosphate phosphodiesterase beta-4 isoform X1 [K05858; EC 3.1.4.11]
- PLCB1 (104984486): 1-phosphatidylinositol 4,5-bisphosphate phosphodiesterase beta-1 [K05858; EC 3.1.4.11]
- PLCB3 (104987189): 1-phosphatidylinositol 4,5-bisphosphate phosphodiesterase beta-3 isoform X1 [K05858; EC 3.1.4.11]
- PLCB2 (104994462): 1-phosphatidylinositol 4,5-bisphosphate phosphodiesterase beta-2 [K05858; EC 3.1.4.11]
- PLCG2 (104996518): 1-phosphatidylinositol 4,5-bisphosphate phosphodiesterase gamma-2 isoform X1 [K05859; EC 3.1.4.11]
- VDAC1 (104991863): voltage-dependent anion-selective channel protein 1 [K05862]
- 104983051: ADP\/ATP translocase 3-like [K05863]
- SLC25A4 (104985546): ADP/ATP translocase 1 [K05863]
- SLC25A31 (105003222): ADP/ATP translocase 4 [K05863]
- 105003788: ADP\/ATP translocase 2-like [K05863]
- HDAC1 (104986379): histone deacetylase 1 [K06067; EC 3.5.1.98]
- HDAC2 (105000631): histone deacetylase 2 [K06067; EC 3.5.1.98]
- ITGAM (104986687): integrin alpha-M [K06461]
- 104999186: low affinity immunoglobulin gamma Fc region receptor III [K06463]
- ITGB2 (104984916): integrin beta-2 [K06464]
- 104999189: low affinity immunoglobulin gamma Fc region receptor II-like [K06472]
- ITGA2B (104982983): integrin alpha-IIb isoform X1 [K06476]
- ITGB3 (105000519): integrin beta-3 isoform X1 [K06493]
- SELP (104986231): P-selectin [K06496]
- 104987702: high affinity immunoglobulin gamma Fc receptor I-like [K06498]
- SELPLG (104980091): LOW QUALITY PROTEIN: P-selectin glycoprotein ligand 1 [K06544]
- MTOR (104995846): serine/threonine-protein kinase mTOR [K07203; EC 2.7.11.1]
- RAC2 (105003447): ras-related C3 botulinum toxin substrate 2 [K07860]
- 104991474: cytochrome b-245, alpha polypeptide [K08009]
- NCF2 (104998082): neutrophil cytosol factor 2 isoform X1 [K08010]
- NCF1 (104998946): neutrophil cytosol factor 1 [K08011]
- NCF4 (105003405): neutrophil cytosol factor 4 isoform X1 [K08012]
- ATG7 (105004727): ubiquitin-like modifier-activating enzyme ATG7 isoform X1 [K08337]
- PPIF (104984455): peptidyl-prolyl cis-trans isomerase F, mitochondrial [K09565; EC 5.2.1.8]
- AQP9 (104986295): aquaporin-9 [K09877]
- CLEC7A (105002128): C-type lectin domain family 7 member A isoform X1 [K10074]
- TLR2 (104989153): toll-like receptor 2 [K10159]
- TLR4 (104994776): toll-like receptor 4 isoform X1 [K10160]
- TLR8 (104981482): toll-like receptor 8 [K10170]
- MPO (105004105): myeloperoxidase [K10789; EC 1.11.2.2]
- 104981792: LOW QUALITY PROTEIN: high mobility group protein B1-like [K10802]
- HMGB1 (104985650): high mobility group protein B1 [K10802]
- 104980368: histone H2A.V [K11251]
- 104980451: histone H2A type 1-like [K11251]
- 104981506: histone H2A [K11251]
- 104981546: histone H2A type 3 [K11251]
- 104982364: histone H2A type 1-D [K11251]
- 104982564: histone H2A type 1-like [K11251]
- 104982835: histone H2A type 1-H [K11251]
- 104983719: histone H2A type 2-A-like [K11251]
- 104983874: histone H2A-Bbd type 1-like [K11251]
- 104984346: histone H2A type 1 [K11251]
- 104984353: histone H2A type 1 [K11251]
- 104984356: histone H2A type 1-J-like [K11251]
- 104987691: histone H2A type 2-B [K11251]
- 104987692: histone H2A type 2-C [K11251]
- 104987699: histone H2A type 2-A [K11251]
- 104988941: histone H2A type 2-B-like [K11251]
- 104991071: histone H2A type 1 [K11251]
- 104991079: histone H2A type 1 [K11251]
- 104991087: histone H2A type 1-C [K11251]
- 104991093: histone H2A type 1 [K11251]
- 104991110: histone H2A type 1-A [K11251]
- 104991137: histone H2A type 3-like [K11251]
- 104991836: histone H2A type 1-J-like [K11251]
- 104991931: core histone macro-H2A.1 [K11251]
- 104994650: histone H2A.Z-like [K11251]
- 104996274: histone H2A.Z [K11251]
- 104997466: LOW QUALITY PROTEIN: core histone macro-H2A.2 [K11251]
- 104998101: histone H2A type 1 [K11251]
- 105002191: histone H2A.J [K11251]
- 105005038: histone H2A type 1-like [K11251]
- 104980440: histone H2B type 1-like [K11252]
- 104980874: histone H2B type 2-E-like [K11252]
- 104981544: histone H2B type 3-B [K11252]
- 104981880: histone H2B type 1-like [K11252]
- 104982836: histone H2B type 1-K [K11252]
- 104982837: histone H2B type 1-J-like [K11252]
- 104982849: histone H2B type 1-like [K11252]
- 104982850: histone H2B type 1 [K11252]
- 104982947: histone H2B type 2-E-like [K11252]
- 104983332: histone H2B 1/2-like [K11252]
- 104983382: late histone H2B.L4-like [K11252]
- 104984347: histone H2B type 1 [K11252]
- 104984352: histone H2B type 1 [K11252]
- 104984491: late histone H2B.L4-like [K11252]
- 104986184: late histone H2B.L4-like [K11252]
- 104987693: histone H2B type 2-E [K11252]
- 104987697: histone H2B type 1 [K11252]
- 104987698: histone H2B type 1 [K11252]
- 104987701: histone H2B type 2-F [K11252]
- 104987770: histone H2B type 1-like [K11252]
- 104987778: histone H2B type 1-like [K11252]
- 104988409: histone H2B type 2-E-like [K11252]
- 104988431: histone H2B type 2-E-like [K11252]
- 104988539: uncharacterized protein LOC104988539 [K11252]
- 104990840: histone H2B type 2-E-like [K11252]
- 104991077: histone H2B type 1 [K11252]
- 104991078: histone H2B type 1-like [K11252]
- 104991084: histone H2B type 1 [K11252]
- 104991085: histone H2B type 1-M [K11252]
- 104991088: histone H2B type 1 [K11252]
- 104991095: histone H2B type 1-B [K11252]
- 104991111: histone H2B type 1-A [K11252]
- 104991113: histone H2B type 1-A [K11252]
- 104991135: histone H2B type 2-F-like [K11252]
- 104992318: histone H2B type 1-like [K11252]
- 104993173: histone H2B type 1-like [K11252]
- 104993812: histone H2B type 2-E-like [K11252]
- 104994228: histone H2B type 2-E-like [K11252]
- 104994841: histone H2B type 1-L-like [K11252]
- 104994885: histone H2B type 1-like [K11252]
- 104997046: histone H2B-like [K11252]
- 104997394: histone H2B type 1-H-like [K11252]
- 104997568: histone H2B type 1-like [K11252]
- 104997658: histone H2B type 1-H-like [K11252]
- 104997939: histone H2B type 1-H-like [K11252]
- 104998112: histone H2B type 1 [K11252]
- 104998119: histone H2B type 1-like [K11252]
- 104998269: late histone H2B.L4-like [K11252]
- 104998414: histone H2B subacrosomal variant [K11252]
- 104999560: histone H2B type 1-like [K11252]
- 104999628: histone H2B type 1-like [K11252]
- 104999748: histone H2B type 1-like [K11252]
- 105000774: late histone H2B.L4-like [K11252]
- 105001186: late histone H2B.L4-like [K11252]
- 105001762: histone H2B type 1-like [K11252]
- 105002698: histone H2B type 1-A-like [K11252]
- 105003697: histone H2B type 1-like [K11252]
- 105004506: histone H2B type 2-E-like [K11252]
- 105005360: histone H2B type 1-L-like [K11252]
- 104979676: histone H3.3-like [K11253]
- 104982851: histone H3.1 [K11253]
- 104983083: histone H3.3 [K11253]
- 104984147: histone H3.3-like [K11253]
- 104987694: histone H3 [K11253]
- 104987700: histone H3 [K11253]
- 104987852: histone H3.3C [K11253]
- 104987928: histone H3.3-like [K11253]
- 104988372: histone H3.3-like [K11253]
- 104991080: histone H3.1 [K11253]
- 104991090: histone H3.1 [K11253]
- 104991092: histone H3.1 [K11253]
- 104991136: uncharacterized protein LOC104991136 [K11253]
- H3-4 (104993826): histone H3.1 [K11253]
- 104995683: histone H3.3-like [K11253]
- H3F3A (104997897): histone H3.3 [K11253]
- 104997913: histone H3.3C-like isoform X1 [K11253]
- 104998120: LOW QUALITY PROTEIN: uncharacterized protein LOC104998120 [K11253]
- 104999435: histone H3.1-like [K11253]
- 104999668: histone H3.1-like [K11253]
- H3F3B (105000354): histone H3.3 [K11253]
- 105001648: histone H3.3C-like [K11253]
- 104981845: histone H4-like [K11254]
- 104985989: histone H4-like [K11254]
- 104987542: histone H4-like [K11254]
- 104991073: histone H4 [K11254]
- 104991099: uncharacterized protein LOC104991099 [K11254]
- 104998497: histone H4 [K11254]
- HAT1 (104991381): histone acetyltransferase type B catalytic subunit isoform X1 [K11303; EC 2.3.1.48]
- HDAC3 (104996236): histone deacetylase 3 [K11404; EC 3.5.1.98]
- HDAC5 (104983026): histone deacetylase 5 [K11406; EC 3.5.1.98]
- HDAC6 (104991762): LOW QUALITY PROTEIN: histone deacetylase 6 [K11407; EC 3.5.1.98]
- HDAC7 (104986828): LOW QUALITY PROTEIN: histone deacetylase 7 [K11408; EC 3.5.1.98]
- HDAC9 (104985431): histone deacetylase 9 isoform X1 [K11409; EC 3.5.1.98]
- HDAC11 (105004799): histone deacetylase 11 [K11418; EC 3.5.1.98]
- 104997252: cathelicidin antimicrobial peptide [K13916]
- 105004670: cathelicidin antimicrobial peptide [K13916]
- 105004671: cathelicidin antimicrobial peptide [K13916]
- 105004672: cathelicidin antimicrobial peptide [K13916]
- 105004674: cathelicidin antimicrobial peptide [K13916]
- 105004762: cathelicidin antimicrobial peptide [K13916]
- VDAC2 (104997530): voltage-dependent anion-selective channel protein 2 isoform X1 [K15040]
- VDAC3 (104993226): voltage-dependent anion-selective channel protein 3 isoform X1 [K15041]
- PRKCB (104986737): protein kinase C beta type [K19662; EC 2.7.11.13]
- PRKCG (105000236): protein kinase C gamma type [K19663; EC 2.7.11.13]
- AGER (104983965): receptor for advanced glycosylation end products [K19722]
- GSDMD (104999074): gasdermin-D [K20917]
- CYBB (104979895): NADPH oxidase 2 [K21421; EC 1.-.-.-]
- AZU1 (104991907): azurocidin [K24665]
- PADI4 (104981212): protein-arginine deiminase type-4 [K24669; EC 3.5.3.15]
